Organism: Gelidibacter gilvus. Proteins placed by automatic annotation (unreviewed entries).

Sub-pathway: N(2)-acetyl-L-ornithine from L-glutamate
Step 2 of 4: acetylglutamate kinase (EC 2.7.2.8). Genes: argB (ESZ48_01405, A0A4Q0XKQ7)
  N-acetyl-L-glutamate + ATP = N-acetyl-L-glutamyl 5-phosphate + ADP [RHEA:14629]
Step 3 of 4: N-acetyl-gamma-glutamyl-phosphate reductase (EC 1.2.1.38). Genes: argC (ESZ48_01385, A0A4Q0XM99)
  N-acetyl-L-glutamate 5-semialdehyde + phosphate + NADP(+) = N-acetyl-L-glutamyl 5-phosphate + NADPH + H(+) [RHEA:21588]

Sub-pathway: carbamoyl phosphate from bicarbonate
Step 1 of 1: carbamoyl-phosphate synthase (glutamine-hydrolyzing) (EC 6.3.5.5). Genes: carA (ESZ48_15970, A0A4Q0XFK5)
  hydrogencarbonate + L-glutamine + 2 ATP + H2O = carbamoyl phosphate + L-glutamate + 2 ADP + phosphate + 2 H(+) [RHEA:18633]
  L-glutamine + H2O = L-glutamate + NH4(+) [RHEA:15889]

Sub-pathway: L-arginine from L-ornithine and carbamoyl phosphate
Step 3 of 3: argininosuccinate lyase (EC 4.3.2.1). Genes: argH (ESZ48_01415, A0A4Q0XL97)
  2-(N(omega)-L-arginino)succinate = fumarate + L-arginine [RHEA:24020]

Not placed at a step:
Member: N-succinylornithine carbamoyltransferase (EC 2.1.3.11). Genes: argF' (ESZ48_01400, A0A4Q0XK66)
  N(2)-succinyl-L-ornithine + carbamoyl phosphate = N(2)-succinyl-L-citrulline + phosphate + H(+) [RHEA:25884]
Other members. Genes: ESZ48_01380 (A0A4V1LND4)

Pathway: L-arginine biosynthesis (amino-acid biosynthesis) in Gelidibacter gilvus.
